1917870.4 (emmamglass/ProbioticsAndWomensHealth): genome-scale metabolic model of Clostridium pacaense
File 1917870.4.sbml in the GitHub repository emmamglass/ProbioticsAndWomensHealth.

The model has 1006 reactions, 1173 metabolites and 843 genes. Metabolites by compartment: cytosol 1122, extracellular 51.
The model file names no subsystems; reactions are grouped by the subsystem or pathway that their identifiers have in BiGG, VMH, KEGG or MetaCyc, so a group may be only a fragment of its pathway.

Subsystems (reactions, genes):
- Reactions with no subsystem: 91, 122
- Purine metabolism: 71, 89
- Exchange and demand reactions: 52, 0
- Transport: 44, 0
- Pyrimidine metabolism: 42, 39
- Fatty acid biosynthesis: 33, 25
- Glycolysis / Gluconeogenesis: 29, 49
- Arginine and proline metabolism: 27, 34
- Pentose and glucuronate interconversions: 23, 36
- Pentose phosphate pathway: 21, 38
- Galactose metabolism: 18, 14
- Glycerophospholipid metabolism: 18, 14
- Cysteine and methionine metabolism: 18, 19
- Amino sugar and nucleotide sugar metabolism: 16, 21
- Nicotinate and nicotinamide metabolism: 16, 20
- One carbon pool by folate: 15, 12
- Starch and sucrose metabolism: 15, 21
- Fructose and mannose metabolism: 15, 39
- Ubiquinone and other terpenoid-quinone biosynthesis: 15, 14
- Phenylalanine, tyrosine and tryptophan biosynthesis: 14, 15
- Benzoate degradation: 13, 21
- Methane metabolism: 12, 19
- Glycine, serine and threonine metabolism: 12, 20
- Alanine, aspartate and glutamate metabolism: 12, 21
- Valine, leucine and isoleucine biosynthesis: 12, 10
- Lysine biosynthesis: 11, 19
- Vitamin B6 metabolism: 11, 5
- Valine, leucine and isoleucine degradation: 10, 6
- Phenylalanine metabolism: 10, 22
- Chlorocyclohexane and chlorobenzene degradation: 10, 4
- Terpenoid backbone biosynthesis: 9, 8
- Ascorbate and aldarate metabolism: 9, 11
- Drug metabolism - other enzymes: 9, 12
- Porphyrin and chlorophyll metabolism: 9, 11
- Pantothenate and CoA biosynthesis: 9, 10
- Tryptophan metabolism: 9, 10
- Glycerolipid metabolism: 8, 8
- Fatty Acid Degradation: 8, 14
- Fatty acid elongation: 8, 4
- Glyoxylate and dicarboxylate metabolism: 7, 11
- Pyruvate metabolism: 7, 12
- Thiamine metabolism: 7, 9
- Tyrosine metabolism: 7, 12
- Chloroalkane and chloroalkene degradation: 7, 12
- Butanoate metabolism: 7, 10
- Nitrogen metabolism: 6, 17
- Primary bile acid biosynthesis: 6, 3
- Aminobenzoate degradation: 6, 10
- Glucosinolate biosynthesis: 6, 1
- Sulfur metabolism: 5, 6
- Limonene and pinene degradation: 5, 9
- Cyanoamino acid metabolism: 4, 3
- Sphingolipid metabolism: 4, 7
- Citrate cycle (TCA cycle): 4, 7
- Histidine metabolism: 4, 7
- Selenocompound metabolism: 4, 7
- Peptidoglycan biosynthesis: 4, 6
- beta-Alanine metabolism: 4, 5
- Propanoate metabolism: 4, 5
- Toluene degradation: 4, 3
- Phenylpropanoid biosynthesis: 3, 3
- Inositol phosphate metabolism: 3, 4
- Streptomycin biosynthesis: 3, 14
- Carbon fixation in photosynthetic organisms: 3, 11
- Caprolactam degradation: 3, 8
- fatty acid beta-oxidation II (peroxisome): 3, 4
- Folate biosynthesis: 3, 5
- Drug metabolism - cytochrome P450: 3, 2
- Fluorobenzoate degradation: 3, 3
- D-Glutamine and D-glutamate metabolism: 3, 3
- Monoterpenoid biosynthesis: 3, 1
- Riboflavin metabolism: 2, 5
- Tropane, piperidine and pyridine alkaloid biosynthesis: 2, 2
- Lipopolysaccharide biosynthesis: 2, 2
- D-Alanine metabolism: 2, 2
- D-Arginine and D-ornithine metabolism: 2, 1
- Lysine degradation: 2, 2
- Arachidonic acid metabolism: 2, 1
- Glutathione metabolism: 2, 2
- Aminoacyl-tRNA biosynthesis: 2, 3
- molybdenum cofactor biosynthesis: 2, 4
- Styrene degradation: 2, 5
- Metabolism of xenobiotics by cytochrome P450: 2, 3
- Naphthalene degradation: 2, 6
- Atrazine degradation: 2, 2
- Ether lipid metabolism: 2, 1
- Lipoic acid metabolism: 2, 1
- Polycyclic aromatic hydrocarbon degradation: 2, 1
- Biotin metabolism: 2, 1
- pyrimidine deoxyribonucleosides salvage: 2, 0
- pyoverdine I biosynthesis: 2, 0
- Butirosin and neomycin biosynthesis: 1, 2
- Biosynthesis of unsaturated fatty acids: 1, 14
- Phosphonate and phosphinate metabolism: 1, 2
- pyruvate fermentation to acetate and lactate I: 1, 2
- superpathway of cytosolic glycolysis (plants), pyruvate dehydrogenase and TCA cycle: 1, 1
- S-methyl-5'-thioadenosine degradation III: 1, 4
- glycerol degradation V: 1, 5
- Biosynthesis of ansamycins: 1, 8
- Xylene degradation: 1, 1
- mycinamicin biosynthesis: 1, 1
- Steroid hormone biosynthesis: 1, 3
- Synthesis and degradation of ketone bodies: 1, 1
- Retinol metabolism: 1, 2
- Biosynthesis of vancomycin group antibiotics: 1, 1
- trehalose degradation I (low osmolarity): 1, 1
- superpathway of seleno-compound metabolism: 1, 2
- Isoflavonoid biosynthesis: 1, 1
- 4-hydroxyphenylacetate degradation: 1, 3
- lactose degradation II: 1, 1
- Geraniol degradation: 1, 2
- unsaturated, even numbered fatty acid beta-oxidation: 1, 2
- citrate lyase activation: 1, 2
- C5-Branched dibasic acid metabolism: 1, 1
- cyanate degradation: 1, 1
- ribose phosphorylation: 1, 1
- superpathway of branched chain amino acid biosynthesis: 1, 0
- iron reduction and absorption: 1, 0
- L-lysine biosynthesis I: 1, 0
- L-methionine biosynthesis IV (archaea): 1, 0
- nitrite-dependent anaerobic methane oxidation: 1, 0
- Bisphenol degradation: 1, 0
- 4-aminophenol degradation: 1, 0
- nitrate reduction I (denitrification): 1, 0
- trehalose biosynthesis I: 1, 0
- nitrogen fixation II (flavodoxin): 1, 0
- assimilatory sulfate reduction II: 1, 0
- nitrate reduction II (assimilatory): 1, 0

Biomass reaction Biomass Reaction: 0.4 Protein biosynthesis + 0.15 RNA transcription + 0.05 DNA replication + 0.05 Lipid + 0.2 Cofactor Pool + 20 H2O + 20 ATP => Biomass + 20 ADP + 20 Phosphate